Nitrospira sp. isolate NOB03 (Dengtongchu/Genome-metabolic-model): Pentose phosphate pathway
Organism: Nitrospira sp.
12 reactions and 16 genes.
The model file names no subsystems; reactions are grouped by the subsystem or pathway that their identifiers have in BiGG, VMH, KEGG or MetaCyc, so a group may be only a fragment of its pathway.

1. Beta-D-Glucose-6-phosphate NADP+ 1-oxoreductase, EC 1.1.1.363, 1.1.1.49
   Beta D glucose 6 phosphate + NADP+ -> 6-phospho-D-glucono-1,5-lactone + H+ + NADPH  (cytosol)
   Genes: MEX5216440_1

2. Glucose 6-phosphate dehydrogenase, EC 1.1.1.363, 1.1.1.49
   D-Glucose 6-phosphate + NADP+ <-> 6-phospho-D-glucono-1,5-lactone + H+ + NADPH  (cytosol)
   Genes: MEX5216440_1 or MEX5217603_1 or MEX5219599_1

3. 6-phosphogluconolactonase, EC 3.1.1.31
   6-phospho-D-glucono-1,5-lactone + H2O -> 6-Phospho-D-gluconate + H+  (cytosol)
   Genes: MEX5218262_1 or MEX5219255_1 or MEX5219590_1

4. Phosphogluconate dehydrogenase, EC 1.1.1.351, 1.1.1.44
   6-Phospho-D-gluconate + NADP+ -> CO2 + NADPH + D-Ribulose 5-phosphate  (cytosol)
   Genes: MEX5216439_1 or MEX5219583_1

5. Ribulose 5-phosphate 3-epimerase, EC 5.1.3.1
   D-Ribulose 5-phosphate <-> D-Xylulose 5-phosphate  (cytosol)
   Genes: MEX5217878_1

6. Phosphoketolase (xylulose-5-phosphate utilizing)
   Phosphate + D-Xylulose 5-phosphate -> Acetyl phosphate + Glyceraldehyde 3-phosphate + H2O  (cytosol)
   Genes: MEX5218410_1

7. Transaldolase, EC 2.2.1.2
   Glyceraldehyde 3-phosphate + Sedoheptulose 7-phosphate <-> D-Erythrose 4-phosphate + D-Fructose 6-phosphate  (cytosol)
   Genes: MEX5217978_1 or MEX5219920_1

8. Sedoheptulose 1,7-bisphosphate D-glyceraldehyde-3-phosphate-lyase, EC 4.1.2.13
   Sedoheptulose 1,7-bisphosphate <-> Dihydroxyacetone phosphate + D-Erythrose 4-phosphate  (cytosol)

9. Transketolase, EC 2.2.1.1
   D-Erythrose 4-phosphate + D-Xylulose 5-phosphate <-> D-Fructose 6-phosphate + Glyceraldehyde 3-phosphate  (cytosol)
   Genes: MEX5217719_1 or MEX5218676_1

10. Transketolase, EC 2.2.1.1
   Alpha-D-Ribose 5-phosphate + D-Xylulose 5-phosphate <-> Glyceraldehyde 3-phosphate + Sedoheptulose 7-phosphate  (cytosol)
   Genes: MEX5217719_1 or MEX5218676_1

11. Phosphofructokinase (s7p), EC 2.7.1.11
   ATP + Sedoheptulose 7-phosphate -> ADP + H+ + Sedoheptulose 1,7-bisphosphate  (cytosol)
   Genes: MEX5217573_1

12. Ribose-5-phosphate isomerase, EC 5.3.1.6
   Alpha-D-Ribose 5-phosphate <-> D-Ribulose 5-phosphate  (cytosol)
   Genes: MEX5218260_1

Genes: MEX5216440_1, MEX5217603_1, MEX5219599_1, MEX5216439_1, MEX5219583_1, MEX5217573_1, MEX5218262_1, MEX5219255_1, MEX5219590_1, MEX5218410_1, MEX5217878_1, MEX5218260_1, MEX5217978_1, MEX5219920_1, MEX5217719_1, MEX5218676_1